L-threonine degradation via oxydo-reductase pathway in Neolewinella aurantiaca

Class: Amino-acid degradation. Proteins placed by automatic annotation (unreviewed entries).

Sub-pathway: glycine from L-threonine
Step 2 of 2: glycine C-acetyltransferase (EC 2.3.1.29). Genes: kbl (FUA23_07515, A0A5C7FFW9)
  glycine + acetyl-CoA = (2S)-2-amino-3-oxobutanoate + CoA [RHEA:20736]
